L-rhamnose metabolism in Yoonia maritima

Class: Carbohydrate metabolism. Proteins placed by automatic annotation (unreviewed entries).

Member: L-rhamnose mutarotase (EC 5.1.3.32). Genes: rhaM (CLV80_105206, A0A2T0VZG1)
  alpha-L-rhamnose = beta-L-rhamnose [RHEA:25584]
